Protein biosynthesis > organelle machinery > mitochondrial ribosome > small ribosomal subunit proteome > component mtRPS9
Oropetium thomaeum, MapMan bin assignment (PLAZA 5.0)

Identifier: 17.7.1.2.7
Parent bin: Protein biosynthesis > organelle machinery > mitochondrial ribosome > small ribosomal subunit proteome

Genes assigned to this bin (1):
- Ot_Chr7_g10322
